Organism: Enterovibrio coralii. Proteins placed by automatic annotation (unreviewed entries).

Sub-pathway: L-glutamate and succinate from L-arginine
Step 4 of 5: succinylglutamate-semialdehyde dehydrogenase (EC 1.2.1.71). Genes: astD (ATN88_23950, A0A135IBI5)
  N-succinyl-L-glutamate 5-semialdehyde + NAD(+) + H2O = N-succinyl-L-glutamate + NADH + 2 H(+) [RHEA:10812]
Step 5 of 5: succinylglutamate desuccinylase (EC 3.5.1.96). Genes: astE (ATN88_07455, A0A135I5K1)
  N-succinyl-L-glutamate + H2O = L-glutamate + succinate [RHEA:15169]

Pathway: L-arginine degradation via AST pathway (amino-acid degradation) in Enterovibrio coralii.
